Cell division > cell cycle organisation > chromosome segregation > kinetochore proteins > center kinetochore protein (Mis12)
Oryza sativa Japonica Group, MapMan bin assignment (MapMan store resource 541)

Identifier: 13.2.3.3.3
Parent bin: Cell division > cell cycle organisation > chromosome segregation > kinetochore proteins

Genes assigned to this bin (1):
- LOC4330004 (protein MIS12 homolog)
